Short day regulated expression of florigens

Organism: Humulus lupulus var. lupulus
Source: Plant Reactome R-HLP-8934108; GO: inflorescence development (GO:0010229)

Inferred computationally, by protein orthology, from the curated rice pathway; names of forms and residue numbers follow that pathway's proteins.

Part of: Inflorescence development

Steps, following the curated links (steps without a link are placed after those that make their inputs):

Step 1: Expression of Hd1 under short day photoperiod
Outputs: Homologues of Hd1
Compartment: nucleoplasm
Where:
  Homologues of Hd1 = any of HUMLU_pri_003779F.g28.t1, HUMLU_pri_005326F.g9.t1, HUMLU_pri_000113F.g80.t1, HUMLU_pri_000442F.g47.t1, HUMLU_pri_001666F.g5.t1
Leads to: step 2

Step 2: Expression of Ghd8 under short day photoperiod
Outputs: Homologues of Ghd8
Compartment: nucleoplasm
Positive regulators: Homologues of Hd1
Where:
  Homologues of Ghd8 = any of HUMLU_pri_007623F.g5.t1, HUMLU_pri_010271F.g1.t1, HUMLU_pri_008802F.g6.t1

Step 3: Expression of Hd3a under short day photoperiod
Outputs: Homologues of Hd3a
Compartment: nucleoplasm
Positive regulators: Hd1:HAL3
Inhibitors (-): Homologues of Hd1 | Ehd1:RR1 heterodimer
Where:
  Homologues of Hd3a = any of HUMLU_pri_001424F.g20.t1, HUMLU_pri_006711F.g6.t1, HUMLU_pri_006271F.g5.t1, HUMLU_pri_001424F.g29.t2
  Hd1:HAL3 = complex of Homologues of HAL3, Homologues of Hd1
  Homologues of HAL3 = any of HUMLU_pri_006890F.g2.t1, HUMLU_pri_006890F.g1.t1
  Ehd1:RR1 heterodimer = complex of Homologues of Phosphorylated Ehd1 at Asp-63, Ghost homologue of Phosphorylated RR1 at Asp-63
  Homologues of Phosphorylated Ehd1 at Asp-63 = any of phospho-HUMLU_pri_004269F.g2.t1, phospho-HUMLU_pri_003692F.g8.t1, phospho-HUMLU_pri_000719F.g2.t3, phospho-HUMLU_pri_007540F.g5.t1
  phospho-HUMLU_pri_004269F.g2.t1: with phosphorylated residue
  phospho-HUMLU_pri_003692F.g8.t1: with phosphorylated residue
  phospho-HUMLU_pri_000719F.g2.t3: with phosphorylated residue
  phospho-HUMLU_pri_007540F.g5.t1: with phosphorylated residue

Step 4: Expression of MADS51 under short day photoperiod
Outputs: Homologues of MADS51
Compartment: nucleoplasm
Where:
  Homologues of MADS51 = any of HUMLU_pri_004947F.g24.t1, HUMLU_pri_004012F.g22.t2

Step 5: Expression of Ehd1 under short day photoperiod
Outputs: Homologues of Ehd1
Compartment: nucleoplasm
Positive regulators: Homologues of Ghd8 | Homologues of MADS51 | Homologues of Ehd3 | Homologues of Ehd2
Where:
  Homologues of Ehd1 = any of HUMLU_pri_004269F.g2.t1, HUMLU_pri_003692F.g8.t1, HUMLU_pri_000719F.g2.t3, HUMLU_pri_007540F.g5.t1
  Homologues of Ehd3 = any of HUMLU_pri_004155F.g9.t1, HUMLU_pri_001346F.g1.t1, HUMLU_pri_000002F.g39.t1
  Homologues of Ehd2 = any of HUMLU_pri_000375F.g21.t1, HUMLU_pri_000971F.g33.t1

Step 6: Phosphorylation of Ehd1
Inputs: Homologues of Ehd1 + ATP
Outputs: Homologues of Phosphorylated Ehd1 at Asp-63 + ADP
Compartment: nucleoplasm

Step 7: Homodimerization of phosphorylated Ehd1
Inputs: 2 Homologues of Phosphorylated Ehd1 at Asp-63
Outputs: Ehd1 homodimer
Compartment: nucleoplasm
Where:
  Ehd1 homodimer = complex of 2 Homologues of Phosphorylated Ehd1 at Asp-63

Step 8: Expression of RFT1 under short day photoperiod
Outputs: Homologues of Hd3a
Compartment: nucleoplasm
Positive regulators: Ehd1 homodimer

Genes (25): HUMLU_pri_000002F.g39.t1, HUMLU_pri_000113F.g80.t1, HUMLU_pri_000375F.g21.t1, HUMLU_pri_000442F.g47.t1, HUMLU_pri_000719F.g2.t3, HUMLU_pri_000971F.g33.t1, HUMLU_pri_001346F.g1.t1, HUMLU_pri_001424F.g20.t1, HUMLU_pri_001424F.g29.t2, HUMLU_pri_001666F.g5.t1, HUMLU_pri_003692F.g8.t1, HUMLU_pri_003779F.g28.t1, HUMLU_pri_004012F.g22.t2, HUMLU_pri_004155F.g9.t1, HUMLU_pri_004269F.g2.t1, HUMLU_pri_004947F.g24.t1, HUMLU_pri_005326F.g9.t1, HUMLU_pri_006271F.g5.t1, HUMLU_pri_006711F.g6.t1, HUMLU_pri_006890F.g1.t1, HUMLU_pri_006890F.g2.t1, HUMLU_pri_007540F.g5.t1, HUMLU_pri_007623F.g5.t1, HUMLU_pri_008802F.g6.t1, HUMLU_pri_010271F.g1.t1